Organism: Corallococcus exiguus. Proteins placed by automatic annotation (unreviewed entries).

Member: acyl phosphate:glycerol-3-phosphate acyltransferase (EC 2.3.1.275). Genes: plsY (GTZ93_06250, A0A7X4Y7V7)
  an acyl phosphate + sn-glycerol 3-phosphate = a 1-acyl-sn-glycero-3-phosphate + phosphate [RHEA:34075]
Member: phosphate acyltransferase (EC 2.3.1.274). Genes: plsX (GTZ93_40200, A0A7X4YIN4), plsX (GTZ93_24185, A0A7Y1X152)
  a fatty acyl-[ACP] + phosphate = an acyl phosphate + holo-[ACP] [RHEA:42292]

Pathway: phospholipid metabolism (lipid metabolism) in Corallococcus exiguus.
